Organism: Mus musculus (translated from human by orthology)
Modification: phosphorylation
Evidence: text mining, prediction, high-throughput screens or automatic expansion of pathway diagrams; not curated as such by hand; the effect may be indirect

Proteins and sites reported downstream:
Ptk2: Tyr397 [Sparser; PMID 29108898]; Tyr428 [Sparser; PMID 29108898]

Upstream protein: Tymp
Protein name: Thymidine phosphorylase